Pathway: Histidine metabolism - Yersinia enterocolitica FORC_002
KEGG pathway yef00340
Organism: Yersinia enterocolitica FORC_002 (Prokaryotes > Bacteria > Enterobacteria > Yersinia)
Genes are placed on KEGG's reference pathway by orthology. The organism may not use every step.
Class: Metabolism > Amino acid metabolism

Histidine biosynthesis, PRPP => histidine (module M00026, complete in this genome)
Step 1: 5-Phospho-alpha-D-ribose 1-diphosphate <=> 1-(5-Phospho-D-ribosyl)-ATP. 1-(5-Phospho-D-ribosyl)-ATP + Diphosphate <=> ATP + 5-Phospho-alpha-D-ribose 1-diphosphate (R01071, EC 2.4.2.17). Catalysed by ATP phosphoribosyltransferase: FORC2_2748.
Step 2: 1-(5-Phospho-D-ribosyl)-ATP => Phosphoribosyl-AMP. 1-(5-Phospho-D-ribosyl)-ATP + H2O <=> Phosphoribosyl-AMP + Diphosphate (R04035, EC 3.6.1.31). Catalysed by phosphoribosyl-AMP cyclohydrolase / phosphoribosyl-ATP pyrophosphohydrolase: FORC2_2755.
Step 3: Phosphoribosyl-AMP => 5-(5-Phospho-D-ribosylaminoformimino)-1-(5-phosphoribosyl)-imidazole-4-carboxamide. Phosphoribosyl-AMP + H2O <=> 5-(5-Phospho-D-ribosylaminoformimino)-1-(5-phosphoribosyl)-imidazole-4-carboxamide (R04037, EC 3.5.4.19). Catalysed by phosphoribosyl-AMP cyclohydrolase / phosphoribosyl-ATP pyrophosphohydrolase: FORC2_2755.
Step 4: 5-(5-Phospho-D-ribosylaminoformimino)-1-(5-phosphoribosyl)-imidazole-4-carboxamide <=> N-(5'-Phospho-D-1'-ribulosylformimino)-5-amino-1-(5''-phospho-D-ribosyl)-4-imidazolecarboxamide (R04640, EC 5.3.1.16). Catalysed by phosphoribosylformimino-5-aminoimidazole carboxamide ribotide isomerase: FORC2_2753.
Step 5: N-(5'-Phospho-D-1'-ribulosylformimino)-5-amino-1-(5''-phospho-D-ribosyl)-4-imidazolecarboxamide => D-erythro-1-(Imidazol-4-yl)glycerol 3-phosphate. N-(5'-Phospho-D-1'-ribulosylformimino)-5-amino-1-(5''-phospho-D-ribosyl)-4-imidazolecarboxamide + L-Glutamine <=> D-erythro-1-(Imidazol-4-yl)glycerol 3-phosphate + 1-(5'-Phosphoribosyl)-5-amino-4-imidazolecarboxamide + L-Glutamate (R04558, EC 4.3.2.10). Catalysed by imidazole glycerol-phosphate synthase subunit HisF: FORC2_2754; imidazole glycerol-phosphate synthase subunit HisH: FORC2_2752.
Step 6: D-erythro-1-(Imidazol-4-yl)glycerol 3-phosphate => 3-(Imidazol-4-yl)-2-oxopropyl phosphate. D-erythro-1-(Imidazol-4-yl)glycerol 3-phosphate <=> 3-(Imidazol-4-yl)-2-oxopropyl phosphate + H2O (R03457, EC 4.2.1.19). Catalysed by imidazoleglycerol-phosphate dehydratase / histidinol-phosphatase: FORC2_2751.
Step 7: 3-(Imidazol-4-yl)-2-oxopropyl phosphate <=> L-Histidinol phosphate. L-Histidinol phosphate + 2-Oxoglutarate <=> 3-(Imidazol-4-yl)-2-oxopropyl phosphate + L-Glutamate (R03243, EC 2.6.1.9). Catalysed by histidinol-phosphate aminotransferase: FORC2_2750.
Step 8: L-Histidinol phosphate => L-Histidinol. L-Histidinol phosphate + H2O <=> L-Histidinol + Orthophosphate (R03013, EC 3.1.3.15). Catalysed by imidazoleglycerol-phosphate dehydratase / histidinol-phosphatase: FORC2_2751; histidinol-phosphatase: FORC2_1501.
Step 9: L-Histidinol => L-Histidinal. L-Histidinol + NAD+ <=> L-Histidinal + NADH + H+ (R03012, EC 1.1.1.23). Catalysed by histidinol dehydrogenase: FORC2_2749.
Step 10: L-Histidinal => L-Histidine. L-Histidinal + H2O + NAD+ <=> L-Histidine + NADH + H+ (R01163, EC 1.1.1.23). Catalysed by histidinol dehydrogenase: FORC2_2749.

Histidine degradation, histidine => N-formiminoglutamate => glutamate (module M00045, complete in this genome)
Step 1: L-Histidine => Urocanate. L-Histidine <=> Urocanate + Ammonia (R01168, EC 4.3.1.3). Catalysed by histidine ammonia-lyase: FORC2_0081.
Step 2: Urocanate => 4-Imidazolone-5-propanoate. 4-Imidazolone-5-propanoate <=> Urocanate + H2O (R02914, EC 4.2.1.49). Catalysed by urocanate hydratase: FORC2_0080.
Step 3: 4-Imidazolone-5-propanoate => N-Formimino-L-glutamate. 4-Imidazolone-5-propanoate + H2O <=> N-Formimino-L-glutamate (R02288, EC 3.5.2.7). Catalysed by imidazolonepropionase: FORC2_2310.
Step 4: N-Formimino-L-glutamate => N-Formyl-L-glutamate. N-Formimino-L-glutamate + H2O <=> N-Formyl-L-glutamate + Ammonia (R02286, EC 3.5.3.13). Catalysed by formimidoylglutamate deiminase: FORC2_2308.
Step 5: N-Formyl-L-glutamate => L-Glutamate. N-Formyl-L-glutamate + H2O <=> Formate + L-Glutamate (R00525, EC 3.5.1.68). Catalysed by N-formylglutamate deformylase: FORC2_2311.

Further reactions
  L-Glutamate + L-Cysteine => gamma-L-Glutamyl-L-cysteine. ATP + L-Glutamate + L-Cysteine <=> ADP + Orthophosphate + gamma-L-Glutamyl-L-cysteine (R00894, EC 6.3.2.2). Catalysed by glutamate---cysteine ligase: FORC2_3234.

Compounds on the reference map, across all species
L-Glutamate; 2-Oxoglutarate; L-Aspartate; 5-Phospho-alpha-D-ribose 1-diphosphate; L-Histidine; Carnosine; Histamine; N-Formimino-L-glutamate; Urocanate; L-Histidinol; N-Formyl-L-aspartate; N-Formyl-L-glutamate; L-Histidinol phosphate; N(pi)-Methyl-L-histidine; beta-Alanyl-N(pi)-methyl-L-histidine; 3-(Imidazol-4-yl)-2-oxopropyl phosphate; L-Histidinal; 1-(5-Phospho-D-ribosyl)-ATP; Phosphoribosyl-AMP; Imidazole-4-acetate; Imidazol-5-yl-pyruvate; N-Formimino-L-aspartate; 4-Imidazolone-5-propanoate; 1-(5-Phosphoribosyl)imidazole-4-acetate; D-erythro-1-(Imidazol-4-yl)glycerol 3-phosphate; 1-(5'-Phosphoribosyl)-5-amino-4-imidazolecarboxamide; 5-(5-Phospho-D-ribosylaminoformimino)-1-(5-phosphoribosyl)-imidazole-4-carboxamide; N-(5'-Phospho-D-1'-ribulosylformimino)-5-amino-1-(5''-phospho-D-ribosyl)-4-imidazolecarboxamide; N-Methylhistamine; Imidazole-4-acetaldehyde; (1-Ribosylimidazole)-4-acetate; 4-Imidazolone-5-acetate; 4-(beta-Acetylaminoethyl)imidazole; Hydantoin-5-propionate; Imidazole lactate; Ergothioneine; Thiourocanic acid; 4-Oxoglutaramate; Hercynine; Methylimidazole acetaldehyde; Methylimidazoleacetic acid; N-Carbamyl-L-glutamate; Isoglutamine; Formylisoglutamine; Dihydrourocanate; S-(Hercyn-2-yl)-L-cysteine S-oxide; gamma-L-Glutamyl-S-(hercyn-2-yl)-L-cysteine S-oxide

Modules complete in this genome
  Histidine biosynthesis, PRPP => histidine (M00026)
  Histidine degradation, histidine => N-formiminoglutamate => glutamate (M00045)

Related pathways
  Pentose phosphate pathway; Purine metabolism; Alanine, aspartate and glutamate metabolism
